Protoporphyrin-IX biosynthesis in Hibiscus syriacus

Class: Porphyrin-containing compound metabolism. Proteins placed by automatic annotation (unreviewed entries).

Sub-pathway: 5-aminolevulinate from L-glutamyl-tRNA(Glu)
Step 1 of 2: glutamyl-tRNA reductase (EC 1.2.1.70). Genes: F3Y22_tig00116997pilonHSYRG00841 (A0A6A2WES6), F3Y22_tig00117056pilonHSYRG00520 (A0A6A2WL46), F3Y22_tig00116964pilonHSYRG00341 (A0A6A2XAS8), F3Y22_tig00112491pilonHSYRG00177 (A0A6A2XHS3), F3Y22_tig00112217pilonHSYRG00200 (A0A6A2Y2S1), F3Y22_tig00111127pilonHSYRG00018 (A0A6A2Z086), F3Y22_tig00110747pilonHSYRG00145 (A0A6A2ZTZ8), F3Y22_tig00002840pilonHSYRG00969 (A0A6A3CVJ6), F3Y22_tig00000930pilonHSYRG00007 (A0A6A3D378)
  (S)-4-amino-5-oxopentanoate + tRNA(Glu) + NADP(+) = L-glutamyl-tRNA(Glu) + NADPH + H(+) [RHEA:12344]
Step 2 of 2: glutamate-1-semialdehyde 2,1-aminomutase (EC 5.4.3.8). Genes: F3Y22_tig00110782pilonHSYRG00074 (A0A6A2ZTL6), F3Y22_tig00110429pilonHSYRG00226 (A0A6A3AKR9), F3Y22_tig00110319pilonHSYRG00013 (A0A6A3B1Q8), F3Y22_tig00009013pilonHSYRG00050 (A0A6A3CD52)
  (S)-4-amino-5-oxopentanoate = 5-aminolevulinate [RHEA:14265]

Sub-pathway: coproporphyrinogen-III from 5-aminolevulinate
Step 1 of 4: porphobilinogen synthase (EC 4.2.1.24). Genes: F3Y22_tig00112236pilonHSYRG00111 (A0A6A2X3C7), F3Y22_tig00112236pilonHSYRG00108 (A0A6A2X3U1), F3Y22_tig00110505pilonHSYRG00131 (A0A6A3AF19), F3Y22_tig00110174pilonHSYRG00512 (A0A6A3BHT6)
  2 5-aminolevulinate = porphobilinogen + 2 H2O + H(+) [RHEA:24064]
Step 3 of 4: uroporphyrinogen-III synthase (EC 4.2.1.75). Genes: F3Y22_tig00116964pilonHSYRG00062 (A0A6A2XL14), F3Y22_tig00111718pilonHSYRG00019 (A0A6A2YI29), F3Y22_tig00110163pilonHSYRG00060 (A0A6A3BFJ9), F3Y22_tig00110163pilonHSYRG00062 (A0A6A3BH67), F3Y22_tig00110017pilonHSYRG00062 (A0A6A3BMF7), F3Y22_tig00004973pilonHSYRG00005 (A0A6A3CKQ1)
  hydroxymethylbilane = uroporphyrinogen III + H2O [RHEA:18965]
Step 4 of 4: uroporphyrinogen decarboxylase (EC 4.1.1.37). Genes: F3Y22_tig00112498pilonHSYRG00339 (A0A6A2XAX9), F3Y22_tig00111131pilonHSYRG00228 (A0A6A2YY28), F3Y22_tig00110472pilonHSYRG00292 (A0A6A3AGS4), F3Y22_tig00015498pilonHSYRG00106 (A0A6A3BXN6)
  uroporphyrinogen III + 4 H(+) = coproporphyrinogen III + 4 CO2 [RHEA:19865]

Sub-pathway: protoporphyrinogen-IX from coproporphyrinogen-III (O2 route)
Step 1 of 1: coproporphyrinogen oxidase (EC 1.3.3.3). Genes: F3Y22_tig00112285pilonHSYRG00001 (A0A6A2XG31), F3Y22_tig00117034pilonHSYRG00167 (A0A6A2XLY3), F3Y22_tig00111582pilonHSYRG01335 (A0A6A2YDL5), F3Y22_tig00110729pilonHSYRG00028 (A0A6A2ZTW4), F3Y22_tig00110503pilonHSYRG00199 (A0A6A3AGF5)
  coproporphyrinogen III + O2 + 2 H(+) = protoporphyrinogen IX + 2 CO2 + 2 H2O [RHEA:18257]

Sub-pathway: protoporphyrin-IX from protoporphyrinogen-IX
Step 1 of 1: protoporphyrinogen oxidase (EC 1.3.3.4). Genes: F3Y22_tig00110627pilonHSYRG00110 (A0A6A2ZZ08), F3Y22_tig00110607pilonHSYRG00202 (A0A6A3A3V4)
  protoporphyrinogen IX + 3 O2 = protoporphyrin IX + 3 H2O2 [RHEA:25576]

Not placed at a step:
Other members. Genes: F3Y22_tig00116944pilonHSYRG00153 (A0A6A2WMA7), F3Y22_tig00112206pilonHSYRG00237 (A0A6A2XJR8), F3Y22_tig00111027pilonHSYRG00274 (A0A6A2Z5I3), F3Y22_tig00110279pilonHSYRG00154 (A0A6A3B7L4), F3Y22_tig00110109pilonHSYRG00247 (A0A6A3BII1)
